Methionine Metabolism in Idiomarina sediminum DSM 21906
Subsystem of EMBL GEMs Idiomarina sediminum DSM 21906, a genome-scale metabolic model of Idiomarina sediminum DSM 21906. It holds 17 reactions and 9 genes.
The model file names no subsystems; reactions are grouped by the subsystem or pathway that their identifiers have in BiGG, VMH, KEGG or MetaCyc, so a group may be only a fragment of its pathway.

- Acetyl-CoA + L-Homoserine <=> CoA + O Acetyl L homoserine in the cytosol. Homoserine O trans acetylase (EC 2.3.1.31), encoded by WP_026860862.1.
- Hydrogen sulfide + O Acetyl L homoserine => Acetate + H+ + L-Homocysteine in the cytosol. O acetylhomoserine  thiol  lyase (EC 2.5.1.49), encoded by WP_026860644.1 or WP_026861322.1.
- S-Adenosyl-L-homocysteine + H2O <=> Adenosine + L-Homocysteine in the cytosol. Adenosylhomocysteinase (EC 3.3.1.1), encoded by WP_026861522.1.
- L-Homocysteine + L-Serine => L-Cystathionine + H2O in the cytosol. Cystathionine beta synthase (EC 4.2.1.22), encoded by WP_026861321.1.
- L-Cystathionine + H2O => 2-Oxobutanoate + L-Cysteine + Ammonium in the cytosol. Cystathionine g lyase (EC 4.4.1.1), encoded by WP_026861322.1.
- L-Cysteine + O Acetyl L homoserine => Acetate + L-Cystathionine + H+ in the cytosol. Metb1 (EC 2.5.1.48), encoded by WP_026861322.1.
- L-Cysteine + O-Succinyl-L-homoserine => L-Cystathionine + H+ + Succinate in the cytosol. O-succinylhomoserine lyase (L-cysteine) (EC 2.5.1.48), encoded by WP_026861322.1.
- L-Homoserine + Succinyl-CoA => CoA + O-Succinyl-L-homoserine in the cytosol. Homoserine O-succinyltransferase (EC 2.3.1.46), no gene assigned.
- Hydrogen sulfide + O-Succinyl-L-homoserine => H+ + L-Homocysteine + Succinate in the cytosol. O-succinylhomoserine lyase (H2S) (EC 2.5.1.48), encoded by WP_026861322.1.
- H2O + O-Succinyl-L-homoserine => 2-Oxobutanoate + H+ + Ammonium + Succinate in the cytosol. O succinylhomoserine lyase  elimination   reversible (EC 4.2.99.9), encoded by WP_026861322.1.
- S-Adenosyl-L-methionine + Cytosine <=> S-Adenosyl-L-homocysteine + H+ + 5-Methylcytosine in the cytosol. Cytosine 5 methyltransferase (EC 2.1.1.37), no gene assigned.
- ATP + H2O + L-Methionine => S-Adenosyl-L-methionine + Phosphate + Diphosphate in the cytosol. Methionine adenosyltransferase (EC 2.5.1.6), encoded by WP_026860825.1.
- H2O + L-Methionine => 2-Oxobutanoate + Ammonium + Methanethiol in the cytosol. Methionine g lyase (EC 4.4.1.11), encoded by WP_051207168.1.
- Hydrogen peroxide + L-Methionine => H2O + L-Methionine Sulfoxide in the cytosol. Methionine oxidation (spontaneous), spontaneous (no gene).
- L-Methionine Sulfoxide + Reduced thioredoxin => H2O + L-Methionine + Oxidized thioredoxin in the cytosol. L-methionine-S-oxide reductase (EC 1.8.4.14), encoded by WP_026861563.1 or WP_084616865.1.
- Hydrogen peroxide + L-Methionine => H2O + L-methionine-R-sulfoxide in the cytosol. Methionine oxidation 2 (spontaneous), spontaneous (no gene).
- L-methionine-R-sulfoxide + Reduced thioredoxin => H2O + L-Methionine + Oxidized thioredoxin in the cytosol. L-methionine-R-sulfoxide reductase (EC 1.8.4.14), encoded by WP_084616865.1.

Genes: WP_026861522.1, WP_026860644.1, WP_026861322.1, WP_026861321.1, WP_026860862.1, WP_026860825.1, WP_051207168.1, WP_026861563.1, WP_084616865.1